Organism: Moniliophthora roreri MCA 2997. Proteins placed by automatic annotation (unreviewed entries).

Member: thymidylate synthase (EC 2.1.1.45). Genes: Moror_17835 (V2XXK8)
  dUMP + (6R)-5,10-methylene-5,6,7,8-tetrahydrofolate = 7,8-dihydrofolate + dTMP [RHEA:12104]

Pathway: dTTP biosynthesis (pyrimidine metabolism) in Moniliophthora roreri MCA 2997.
